MapMan bin: Chromatin organisation > nucleosome remodeling > other chromatin remodeling activities > SMARCAL1-like group
Species: Secale cereale
Database: MapMan bin assignment (PLAZA 5.0)
Identifier: 12.4.8.4
Parent bin: Chromatin organisation > nucleosome remodeling > other chromatin remodeling activities
Child terms with annotated genes: Chromatin organisation > nucleosome remodeling > other chromatin remodeling activities > SMARCAL1-like group > chromatin remodeling factor (SMARCAL1) (2)

Chromatin organisation > nucleosome remodeling > other chromatin remodeling activities > SMARCAL1-like group > chromatin remodeling factor (SMARCAL1) (2):
- GWHGASIY007152
- GWHGASIY007475
